MHC class II antigen presentation

Organism: Drosophila melanogaster
Source: Reactome R-DME-2132295; GO: antigen processing and presentation of exogenous peptide antigen via MHC class II (GO:0019886)

Inferred computationally, by protein orthology, from the curated human pathway; names of forms and residue numbers follow that pathway's proteins.

Parent pathway: Adaptive Immune System

References, PMID: 19703008, 19217269, 15531770, 9316394, 8689559, 15224094, 19092054, 11684289

Steps in order:

Step 1: Reduction of disulphide bonds in MHC II antigens
Inputs: Antigen
Outputs: unfolded antigen
Location: lysosomal lumen
Catalysed by: Homologues of IFI30, oxidoreductase activity, acting on a sulfur group of donors (EC 1.8)
Where:
  Homologues of IFI30 = any of IFI30 (CG41378), GILT1, GILT2, GILT3, IFI30 (CG9427)
References, PMID: 17142755, 10639150
Followed by: step 2

Step 2: MHC class II antigen processing
Inputs: unfolded antigen
Outputs: 3 MHC class II epitopes
Location: lysosomal lumen
Catalysed by: Cathepsin, cysteine-type endopeptidase activity (EC 3.4.22.-)
Where:
  Cathepsin = any of cathD(65-412), Homologues of CTSL1(114-288), CtsL1(114-334), CTSF, CTSB(80-333), Homologues of CTSE(54-396), CtsL3
  Homologues of CTSL1(114-288) = any of CTSL1(114-288), CtsL4(114-288)
  Homologues of CTSE(54-396) = any of Dmel\CG10104(54-396), cathD(54-396), Dmel\CG5863(54-396), Dmel\CG5860(54-396), Dmel\CG17283(54-396), Dmel\CG17134(54-396), Dmel\CG6508(54-396), Bace(54-396), Dmel\CG31928(54-396), CG10872 (CG33128)(54-396), Dmel\CG31926(54-396), CG10872 (CG31661)(54-396), Pgcl(54-396)
References, PMID: 10809954, 11813165, 10072072, 1847504, 14734116, 16181339, 12742663, 9539769

Participating genes (23): Bace, CG10104, CG17134, CG17283, CG31661, CG31926, CG31928, CG33128, CG41378, CG5860, CG5863, CG6508, CG9427, CtsB, CtsF, CtsL1, CtsL3, CtsL4, GILT1, GILT2, GILT3, Pgcl, cathD